Isopentenyl diphosphate biosynthesis via DXP pathway in Brucella daejeonensis

Class: Isoprenoid biosynthesis. Proteins placed by automatic annotation (unreviewed entries).

Sub-pathway: isopentenyl diphosphate from 1-deoxy-D-xylulose 5-phosphate
Step 3 of 6: 4-(cytidine 5'-diphospho)-2-C-methyl-D-erythritol kinase (EC 2.7.1.148). Genes: ispE (FHS76_004447, A0A7W9B1Z8)
  4-CDP-2-C-methyl-D-erythritol + ATP = 4-CDP-2-C-methyl-D-erythritol 2-phosphate + ADP + H(+) [RHEA:18437]
Step 4 of 6: 2-C-methyl-D-erythritol 2,4-cyclodiphosphate synthase (EC 4.6.1.12); 2-C-methyl-D-erythritol 4-phosphate cytidylyltransferase (EC 2.7.7.60). Genes: ispDF (FHS76_001708, A0A7W9AWK2)
  4-CDP-2-C-methyl-D-erythritol 2-phosphate = 2-C-methyl-D-erythritol 2,4-cyclic diphosphate + CMP [RHEA:23864]
  2-C-methyl-D-erythritol 4-phosphate + CTP + H(+) = 4-CDP-2-C-methyl-D-erythritol + diphosphate [RHEA:13429]
Step 5 of 6: (E)-4-hydroxy-3-methylbut-2-enyl-diphosphate synthase (flavodoxin) (EC 1.17.7.3). Genes: ispG (FHS76_002851, A0A7W9ENB1)
  (2E)-4-hydroxy-3-methylbut-2-enyl diphosphate + oxidized [flavodoxin] + H2O + 2 H(+) = 2-C-methyl-D-erythritol 2,4-cyclic diphosphate + reduced [flavodoxin] [RHEA:43604]
Step 6 of 6: 4-hydroxy-3-methylbut-2-enyl diphosphate reductase (EC 1.17.7.4). Genes: ispH (FHS76_003311, A0A7W9EMF5)
  dimethylallyl diphosphate + 2 oxidized [2Fe-2S]-[ferredoxin] + H2O = (2E)-4-hydroxy-3-methylbut-2-enyl diphosphate + 2 reduced [2Fe-2S]-[ferredoxin] + 2 H(+) [RHEA:24825]
  isopentenyl diphosphate + 2 oxidized [2Fe-2S]-[ferredoxin] + H2O = (2E)-4-hydroxy-3-methylbut-2-enyl diphosphate + 2 reduced [2Fe-2S]-[ferredoxin] + 2 H(+) [RHEA:24488]
